S-adenosyl-L-methionine biosynthesis in Massariosphaeria phaeospora

Class: Amino-acid biosynthesis. Proteins placed by automatic annotation (unreviewed entries).

Sub-pathway: S-adenosyl-L-methionine from L-methionine
Step 1 of 1: methionine adenosyltransferase (EC 2.5.1.6). Genes: BDV95DRAFT_533335 (A0A7C8IF79)
  L-methionine + ATP + H2O = S-adenosyl-L-methionine + phosphate + diphosphate [RHEA:21080]

Not placed at a step:
Other members. Genes: BDV95DRAFT_607555 (A0A7C8M7Q7)
